Cytokinins 9-N-glucoside biosynthesis

Organism: Brassica oleracea
Source: Plant Reactome R-BOL-1119375; GO: cytokinin biosynthetic process (GO:0009691)

Inferred computationally, by protein orthology, from the curated rice pathway; names of forms and residue numbers follow that pathway's proteins.

Parent pathway: Hormone signaling, transport, and metabolism

Steps (the source gives no order):

1. trans-zeatin+UDP-D-glucose->trans-zeatin-9-N-glucoside+UDP
Inputs: trans-zeatin + UDP-Glc
Outputs: trans-zeatin-9-N-glucoside + UDP
Compartment: cytosol
Where:
  UDP-Glc = UDP-alpha-D-glucose(2-)
  trans-zeatin-9-N-glucoside = 9-(alpha-D-glucosyl)-trans-zeatin

2. dihydrozeatin+UDP-D-glucose->dihydrozeatin-9-N-glucoside+UDP
Inputs: dihydrozeatin + UDP-Glc
Outputs: dihydrozeatin-9-N-glucoside + UDP
Compartment: cytosol
Where:
  dihydrozeatin-9-N-glucoside = 9-(alpha-D-glucosyl)dihydrozeatin

3. isopentenyladenine+UDP-D-glucose->isopentenyladenine-9-N-glucoside+UDP
Inputs: isopentenyladenine + UDP-Glc
Outputs: isopentenyladenine-9-N-glucoside + UDP
Compartment: cytosol
Catalysed by: UDP glucosyltransferase, hexosyltransferase activity (EC 2.4.1)
Where:
  isopentenyladenine = N(6)-dimethylallyladenine
  isopentenyladenine-9-N-glucoside = 9-(alpha-D-glucosyl)-N(6)-isopentenyladenine
  UDP glucosyltransferase = any of Homologues of cytokinin-N-glucosyltransferase (LOC_OS07G13800.1), Homologues of UDP-glucoronosyl and UDP-glucosyl transferase domain containing protein (LOC_OS07G13770.1), Homologues of flavonol-3-O-glycoside-7-O-glucosyltransferase 1 (LOC_OS01G08090.1)
  Homologues of cytokinin-N-glucosyltransferase (LOC_OS07G13800.1) = any of LOC106316806, LOC106316095, LOC106328957, LOC106292717, LOC106310409, LOC106316160, LOC106310844, LOC106316599, LOC106310389, LOC106312877, LOC106333367, LOC106332088, LOC106322516, LOC106308248, LOC106316927, LOC106318862, LOC106313790
  Homologues of UDP-glucoronosyl and UDP-glucosyl transferase domain containing protein (LOC_OS07G13770.1) = any of LOC106316806, LOC106316095, LOC106328957, LOC106292717, LOC106316599, LOC106316160, LOC106310389, LOC106312877, LOC106333367, LOC106332088, LOC106308248, LOC106316927, LOC106318862, LOC106313790
  Homologues of flavonol-3-O-glycoside-7-O-glucosyltransferase 1 (LOC_OS01G08090.1) = any of LOC106340863, LOC106310173

4. benzyladenine+UDP-D-glucose->benzyladenine-9-N-glucoside+UDP
Inputs: benzyladenine + UDP-Glc
Outputs: benzyladenine-9-N-glucoside + UDP
Compartment: cytosol
Where:
  benzyladenine = N-benzyladenine
  benzyladenine-9-N-glucoside = N-benzyl-9-(alpha-D-glucosyl)adenine

5. kinetin+UDP-D-glucose->kinetin-9-N-glucoside+UDP
Inputs: kinetin + UDP-Glc
Outputs: kinetin-9-N-glucoside + UDP
Compartment: cytosol
Where:
  kinetin-9-N-glucoside = 9-(alpha-D-glucosyl)kinetin

6. cis-zeatin+UDP-D-glucose->cis-zeatin-9-N-glucoside+UDP
Inputs: cis-zeatin + UDP-Glc
Outputs: cis-zeatin-9-N-glucoside + UDP
Compartment: cytosol
Where:
  cis-zeatin-9-N-glucoside = 9-(alpha-D-glucosyl)-cis-zeatin

Genes (19): LOC106292717, LOC106308248, LOC106310173, LOC106310389, LOC106310409, LOC106310844, LOC106312877, LOC106313790, LOC106316095, LOC106316160, LOC106316599, LOC106316806, LOC106316927, LOC106318862, LOC106322516, LOC106328957, LOC106332088, LOC106333367, LOC106340863